A KEGG organism pathway
Organism: Desulfosarcina alkanivorans (Prokaryotes > Bacteria > Thermodesulfobacteriota > Desulfosarcina)
Projected from a reference pathway through KEGG orthologs, so not all of it need apply to this organism.
Only part of this genome's gene assignments is listed here.

## Reactions
Benzoyl phosphate => Benzoate. Benzoyl phosphate + H2O <=> Benzoate + Orthophosphate (R01421, EC 3.6.1.7). Catalysed by acylphosphatase: DSCA_04230.
Phenol => 4-Hydroxybenzoate. 4-Hydroxybenzoate <=> Phenol + CO2 (R01238, EC 4.1.1.61). Catalysed by flavin prenyltransferase: DSCA_05020; 4-hydroxybenzoate decarboxylase subunit C: DSCA_05030.
Benzamide => Benzoate. Benzamide + H2O <=> Benzoate + Ammonia (R05590, EC 3.5.1.4). Catalysed by amidase: DSCA_05720.

The pathway described above: Aminobenzoate degradation - Desulfosarcina alkanivorans
KEGG pathway dalk00627
Class: Metabolism > Xenobiotics biodegradation and metabolism
